Organism: Tarenaya hassleriana
Source: PlantRegMap
Method: promoter motif matches that lie in conserved elements or pass the FunTFBS conservation filter

Targets with a functional binding site (FunTFBS) (180):
LOC104798793, LOC104799127, LOC104799312, LOC104799336, LOC104799345, LOC104799475, LOC104799476, LOC104799516, LOC104799569, LOC104799575, LOC104799846, LOC104799993, LOC104800159, LOC104800244, LOC104800292, LOC104800316, LOC104800353, LOC104800549, LOC104800787, LOC104800906, LOC104800907, LOC104801070, LOC104801178, LOC104801214, LOC104801301,
LOC104801365, LOC104801473, LOC104802104, LOC104802373, LOC104802633, LOC104802721, LOC104802789, LOC104802817, LOC104803487, LOC104803640, LOC104803672, LOC104803945, LOC104804140, LOC104804309, LOC104804815, LOC104805124, LOC104805155, LOC104805179, LOC104805273, LOC104806440, LOC104806783, LOC104806874, LOC104806920, LOC104806921, LOC104807025,
LOC104807102, LOC104807322, LOC104807387, LOC104807510, LOC104807521, LOC104807578, LOC104807597, LOC104807941, LOC104807942, LOC104808410, LOC104808607, LOC104808672, LOC104808759, LOC104808872, LOC104808877, LOC104808916, LOC104808918, LOC104809020, LOC104809583, LOC104809613, LOC104810025, LOC104810410, LOC104810488, LOC104810615, LOC104810706,
LOC104810725, LOC104810935, LOC104811004, LOC104811075, LOC104811421, LOC104811562, LOC104811836, LOC104811953, LOC104811970, LOC104812230, LOC104813003, LOC104813080, LOC104813156, LOC104813268, LOC104813394, LOC104813434, LOC104813496, LOC104813579, LOC104813612, LOC104813869, LOC104814387, LOC104814455, LOC104814456, LOC104814963, LOC104815095,
LOC104815162, LOC104815646, LOC104815678, LOC104815679, LOC104815767, LOC104815845, LOC104816008, LOC104816085, LOC104816091, LOC104816323, LOC104816333, LOC104816410, LOC104816762, LOC104816890, LOC104817252, LOC104817262, LOC104817444, LOC104817538, LOC104817717, LOC104817814, LOC104818282, LOC104818488, LOC104818734, LOC104818911, LOC104818976,
LOC104819000, LOC104819107, LOC104819185, LOC104819194, LOC104819683, LOC104819737, LOC104820632, LOC104820786, LOC104821075, LOC104821510, LOC104821513, LOC104821549, LOC104822008, LOC104822241, LOC104822385, LOC104822597, LOC104822605, LOC104822607, LOC104822635, LOC104822984, LOC104822986, LOC104823404, LOC104823533, LOC104823597, LOC104823634,
LOC104823781, LOC104823945, LOC104823962, LOC104823975, LOC104823976, LOC104824306, LOC104824318, LOC104824831, LOC104825129, LOC104825130, LOC104825230, LOC104825367, LOC104825419, LOC104825448, LOC104825508, LOC104825951, LOC104826013, LOC104826189, LOC104826191, LOC104826213, LOC104826334, LOC104826619, LOC104826648, LOC104826836, LOC104826869,
LOC104826875, LOC104827069, LOC104827111, LOC104827691, TRNAS-GCU

Targets with a motif in a conserved element (224):
LOC104798352, LOC104798403, LOC104798448, LOC104798507, LOC104798543, LOC104799042, LOC104799044, LOC104799386, LOC104799416, LOC104800233, LOC104800669, LOC104800757, LOC104800785, LOC104800804, LOC104801384, LOC104802007, LOC104802086, LOC104802254, LOC104802264, LOC104802483, LOC104802595, LOC104802856, LOC104802904, LOC104803058, LOC104803199,
LOC104803268, LOC104803319, LOC104803328, LOC104803495, LOC104803538, LOC104803617, LOC104803633, LOC104804088, LOC104804115, LOC104804116, LOC104804161, LOC104804232, LOC104804339, LOC104804514, LOC104804642, LOC104804896, LOC104805264, LOC104805282, LOC104805426, LOC104805680, LOC104805769, LOC104806135, LOC104806470, LOC104806531, LOC104806547,
LOC104806756, LOC104806758, LOC104806776, LOC104806911, LOC104807036, LOC104807270, LOC104807300, LOC104807330, LOC104807350, LOC104807472, LOC104807483, LOC104807612, LOC104807703, LOC104808047, LOC104808141, LOC104808327, LOC104808629, LOC104808761, LOC104808768, LOC104808818, LOC104809074, LOC104809334, LOC104809471, LOC104809564, LOC104809948,
LOC104809967, LOC104810241, LOC104810343, LOC104810852, LOC104810861, LOC104811264, LOC104811450, LOC104811521, LOC104811527, LOC104811534, LOC104811649, LOC104811688, LOC104812013, LOC104812077, LOC104812091, LOC104812239, LOC104812311, LOC104812403, LOC104812464, LOC104812564, LOC104812797, LOC104812847, LOC104812974, LOC104813280, LOC104813426,
LOC104813474, LOC104813508, LOC104813525, LOC104813586, LOC104813615, LOC104813723, LOC104814118, LOC104814352, LOC104814368, LOC104814369, LOC104814424, LOC104814498, LOC104814540, LOC104814880, LOC104814906, LOC104815044, LOC104815045, LOC104815365, LOC104815622, LOC104815822, LOC104815827, LOC104815856, LOC104816038, LOC104816078, LOC104816176,
LOC104816248, LOC104816257, LOC104816258, LOC104816415, LOC104816539, LOC104816626, LOC104816994, LOC104817190, LOC104817388, LOC104817526, LOC104817660, LOC104817988, LOC104818162, LOC104818285, LOC104818319, LOC104818763, LOC104818998, LOC104819007, LOC104819217, LOC104819307, LOC104819747, LOC104819870, LOC104820006, LOC104820219, LOC104820565,
LOC104820691, LOC104820743, LOC104820752, LOC104820849, LOC104820926, LOC104820993, LOC104820999, LOC104821071, LOC104821180, LOC104821260, LOC104821919, LOC104821973, LOC104822139, LOC104822226, LOC104822303, LOC104822342, LOC104822378, LOC104822493, LOC104822632, LOC104822644, LOC104822708, LOC104822824, LOC104822999, LOC104823203, LOC104823210,
LOC104823228, LOC104823244, LOC104823256, LOC104823568, LOC104823621, LOC104823655, LOC104823674, LOC104823756, LOC104823974, LOC104824008, LOC104824228, LOC104824409, LOC104824431, LOC104824451, LOC104824465, LOC104824630, LOC104824841, LOC104824865, LOC104824887, LOC104824948, LOC104825105, LOC104825128, LOC104825150, LOC104825195, LOC104825613,
LOC104825665, LOC104825711, LOC104825768, LOC104826254, LOC104826279, LOC104826293, LOC104826294, LOC104826302, LOC104826653, LOC104826677, LOC104826713, LOC104826714, LOC104826758, LOC104826762, LOC104826771, LOC104827260, LOC104827289, LOC104827335, LOC104827545, LOC104827758, TRNAD-GUC, TRNAT-AGU, TRNAW-CCA, TRNAY-GUA

Regulon: LOC104817268 targets
Product: transcription factor TCP9
